# Protein biosynthesis > organelle machinery > plastidial ribosome > small ribosomal subunit proteome > component psRPS10

Organism: Triticum dicoccoides
Source: MapMan bin assignment (PLAZA 5.0)

Genes assigned to this bin (2):
- LOC119284793 (cyanelle 30S ribosomal protein S10-like)
- LOC119291368 (cyanelle 30S ribosomal protein S10-like)

Identifier: 17.7.2.2.10
Parent bin: Protein biosynthesis > organelle machinery > plastidial ribosome > small ribosomal subunit proteome
